Base excision repair - Candidatus Profftia tarda
KEGG pathway ptf03410
Organism: Candidatus Profftia tarda (Prokaryotes > Bacteria > Enterobacteria > Profftia)
Derived from the reference map by orthology, which does not show that the pathway is active here.
Only part of this genome's gene assignments is listed here.
Class: Genetic Information Processing > Replication and repair

Base excision repair (BER) is the predominant DNA damage repair pathway for the processing of small base lesions, derived from oxidation and alkylation damages. BER is normally defined as DNA repair initiated by lesion-specific DNA glycosylases and completed by either of the two sub-pathways: short-patch BER where only one nucleotide is replaced and long-patch BER where 2-13 nucleotides are replaced. Each sub-pathway of BER relies on the formation of protein complexes that assemble at the site of the DNA lesion and facilitate repair in a coordinated fashion. This process of complex formation appears to provide an increase in specificity and efficiency to the BER pathway, thereby facilitating the maintenance of genome integrity by preventing the accumulation of highly toxic repair intermediates.

## Genes
xthA (PROFFT_A_02400): exodeoxyribonuclease III [K01142; EC 3.1.11.2]
ligA (PROFFT_A_03820): DNA ligase (NAD+) [K01972; EC 6.5.1.2]
polA (PROFFT_A_06650): DNA polymerase I [K02335; EC 2.7.7.7]
ung (PROFFT_A_00440): uracil-DNA glycosylase [K03648; EC 3.2.2.27]
mutM (PROFFT_A_00650): formamidopyrimidine-DNA glycosylase [K10563; EC 3.2.2.23, 4.2.99.18]
nth (PROFFT_A_00290): endonuclease III [K10773; EC 3.2.2.-, 4.2.99.18]
